# Cell cycle organisation > mitosis and meiosis > meiotic recombination > meiotic crossover > class II interference-insensitive crossover pathway > Holliday junction resolvase (SEND1)

Organism: Lolium perenne
Source: MapMan bin assignment (PLAZA 5.0)

Genes assigned to this bin (1):
- V3.Lp_chr7_0.1G8152

Identifier: 13.3.5.5.2.4
Parent bin: Cell cycle organisation > mitosis and meiosis > meiotic recombination > meiotic crossover > class II interference-insensitive crossover pathway
